MapMan bin: Cell cycle organisation > mitosis and meiosis > meiotic recombination > meiotic crossover > class I interference-sensitive crossover pathway > double Holliday junction resolving protein (MLH3)
Species: Oryza alta
Database: MapMan bin assignment (PLAZA 5.0)
Identifier: 13.3.5.5.1.6
Parent bin: Cell cycle organisation > mitosis and meiosis > meiotic recombination > meiotic crossover > class I interference-sensitive crossover pathway

Genes assigned to this bin (2):
- GWHGAZTO052632
- GWHGAZTO099042
